Organism: Burkholderia pseudomallei K96243. Proteins placed by automatic annotation (unreviewed entries).

Member: lipid IVA 3-deoxy-D-manno-octulosonic acid transferase (EC 2.4.99.12). Genes: waaA (BPSL2663, Q63RK9)
  lipid IVA (E. coli) + CMP-3-deoxy-beta-D-manno-octulosonate = alpha-Kdo-(2->6)-lipid IVA (E. coli) + CMP + H(+) [RHEA:28066]

Pathway: LPS core biosynthesis (bacterial outer membrane biogenesis) in Burkholderia pseudomallei K96243.
